UMP biosynthesis via salvage pathway in Penicillium solitum

Class: Pyrimidine metabolism. Proteins placed by automatic annotation (unreviewed entries).

Sub-pathway: UMP from uridine
Step 1 of 1: uridine/cytidine kinase (EC 2.7.1.48). Genes: PENSOL_c007G07520 (A0A1V6RCM4)
  uridine + ATP = UMP + ADP + H(+) [RHEA:16825]
  cytidine + ATP = CMP + ADP + H(+) [RHEA:24674]
